L-isoleucine biosynthesis in Halomonas halmophila

Class: Amino-acid biosynthesis. Proteins placed by automatic annotation (unreviewed entries).

Sub-pathway: 2-oxobutanoate from L-threonine
Step 1 of 1: threonine ammonia-lyase (EC 4.3.1.19). Genes: ilvA1 (HHA01_16120, A0A4Y4F1V9)
  L-threonine = 2-oxobutanoate + NH4(+) [RHEA:22108]

Sub-pathway: L-isoleucine from 2-oxobutanoate
Step 1 of 4: acetolactate synthase (EC 2.2.1.6). Genes: ilvH (HHA01_28390, A0A4Y4F0U9), ilvB (HHA01_28380, A0A4Y4F9P5)
  2 pyruvate + H(+) = (2S)-2-acetolactate + CO2 [RHEA:25249]
Step 2 of 4: ketol-acid reductoisomerase (NADP(+)) (EC 1.1.1.86); ketol-acid reductoisomerase [NAD(P)(+)] (EC 1.1.1.383). Genes: ilvC (HHA01_28470, A0A4Y4F8A9)
  (2R)-2,3-dihydroxy-3-methylbutanoate + NADP(+) = (2S)-2-acetolactate + NADPH + H(+) [RHEA:22068]
  (2R,3R)-2,3-dihydroxy-3-methylpentanoate + NADP(+) = (S)-2-ethyl-2-hydroxy-3-oxobutanoate + NADPH + H(+) [RHEA:13493]
Step 3 of 4: dihydroxy-acid dehydratase (EC 4.2.1.9). Genes: ilvD_1 (HHA01_13400, A0A4Y4EZ75)
  (2R,3R)-2,3-dihydroxy-3-methylpentanoate = (S)-3-methyl-2-oxopentanoate + H2O [RHEA:27694]
  (2R)-2,3-dihydroxy-3-methylbutanoate = 3-methyl-2-oxobutanoate + H2O [RHEA:24809]
Step 4 of 4: branched-chain-amino-acid transaminase (EC 2.6.1.42). Genes: ilvE_2 (HHA01_19960, A0A4Y4EYX8)
  L-leucine + 2-oxoglutarate = 4-methyl-2-oxopentanoate + L-glutamate [RHEA:18321]
  L-valine + 2-oxoglutarate = 3-methyl-2-oxobutanoate + L-glutamate [RHEA:24813]
  L-isoleucine + 2-oxoglutarate = (S)-3-methyl-2-oxopentanoate + L-glutamate [RHEA:24801]
Step 4 of 4: branched-chain-amino-acid transaminase (EC 2.6.1.42). Genes: ilvE_1 (HHA01_09840, A0A4Y4EXU1)
  L-valine + 2-oxoglutarate = 3-methyl-2-oxobutanoate + L-glutamate [RHEA:24813]
  L-leucine + 2-oxoglutarate = 4-methyl-2-oxopentanoate + L-glutamate [RHEA:18321]
  L-isoleucine + 2-oxoglutarate = (S)-3-methyl-2-oxopentanoate + L-glutamate [RHEA:24801]
